One subsystem of EMBL GEMs Myroides phaeus DSM 23313, a genome-scale metabolic model of Myroides phaeus DSM 23313: 91 reactions and 22 genes.
The model file names no subsystems; reactions are grouped by the subsystem or pathway that their identifiers have in BiGG, VMH, KEGG or MetaCyc, so a group may be only a fragment of its pathway.

1. 2-Acyl-sn-glycero-3-phosphoethanolamine (n-C12:0) transporter via facilitated diffusion (periplasm)
   2-Acyl-sn-glycero-3-phosphoethanolamine (n-C12:0) [periplasm] => 2-Acyl-sn-glycero-3-phosphoethanolamine (n-C12:0) [cytosol]

2. 2-Acyl-sn-glycero-3-phosphoethanolamine (n-C14:1) transporter via facilitated diffusion (periplasm)
   2-Acyl-sn-glycero-3-phosphoethanolamine (n-C14:1) [periplasm] => 2-Acyl-sn-glycero-3-phosphoethanolamine (n-C14:1) [cytosol]

3. 2-Acyl-sn-glycero-3-phosphoethanolamine (n-C18:0) transporter via facilitated diffusion (periplasm)
   2-Acyl-sn-glycero-3-phosphoethanolamine (n-C18:0) [periplasm] => 2-Acyl-sn-glycero-3-phosphoethanolamine (n-C18:0) [cytosol]

4. 2-Acyl-sn-glycero-3-phosphoethanolamine (n-C18:1) transporter via facilitated diffusion (periplasm)
   2-Acyl-sn-glycero-3-phosphoethanolamine (n-C18:1) [periplasm] => 2-Acyl-sn-glycero-3-phosphoethanolamine (n-C18:1) [cytosol]

5. 2-Acyl-sn-glycero-3-phosphoglycerol (n-C12:0) transporter via facilitated diffusion (periplasm)
   2-Acyl-sn-glycero-3-phosphoglycerol (n-C12:0) [periplasm] => 2-Acyl-sn-glycero-3-phosphoglycerol (n-C12:0) [cytosol]

6. 2-Acyl-sn-glycero-3-phosphoglycerol (n-C14:0) transporter via facilitated diffusion (periplasm)
   2-Acyl-sn-glycero-3-phosphoglycerol (n-C14:0) [periplasm] => 2-Acyl-sn-glycero-3-phosphoglycerol (n-C14:0) [cytosol]

7. 2-Acyl-sn-glycero-3-phosphoglycerol (n-C14:1) transporter via facilitated diffusion (periplasm)
   2-Acyl-sn-glycero-3-phosphoglycerol (n-C14:1) [periplasm] => 2-Acyl-sn-glycero-3-phosphoglycerol (n-C14:1) [cytosol]

8. 2-Acyl-sn-glycero-3-phosphoglycerol (n-C16:0) transporter via facilitated diffusion (periplasm)
   2-Acyl-sn-glycero-3-phosphoglycerol (n-C16:0) [periplasm] => 2-Acyl-sn-glycero-3-phosphoglycerol (n-C16:0) [cytosol]

9. 2-Acyl-sn-glycero-3-phosphoglycerol (n-C16:1) transporter via facilitated diffusion (periplasm)
   2-Acyl-sn-glycero-3-phosphoglycerol (n-C16:1) [periplasm] => 2-Acyl-sn-glycero-3-phosphoglycerol (n-C16:1) [cytosol]

10. 2-Acyl-sn-glycero-3-phosphoglycerol (n-C18:0) transporter via facilitated diffusion (periplasm)
   2-Acyl-sn-glycero-3-phosphoglycerol (n-C18:0) [periplasm] => 2-Acyl-sn-glycero-3-phosphoglycerol (n-C18:0) [cytosol]

11. 2-Acyl-sn-glycero-3-phosphoglycerol (n-C18:1) transporter via facilitated diffusion (periplasm)
   2-Acyl-sn-glycero-3-phosphoglycerol (n-C18:1) [periplasm] => 2-Acyl-sn-glycero-3-phosphoglycerol (n-C18:1) [cytosol]

12. H+/Isovalerate symport (periplasm)
   H+ [periplasm] + 3-Methylbutanoic acid [periplasm] => H+ [cytosol] + 3-Methylbutanoic acid [cytosol]

13. 3OXOADPt LPAREN pp RPAREN
   H+ [periplasm] + 3-Oxoadipate [periplasm] <=> H+ [cytosol] + 3-Oxoadipate [cytosol]

14. Adenine transport via proton symport (reversible) (periplasm)
   Adenine [periplasm] + H+ [periplasm] <=> Adenine [cytosol] + H+ [cytosol]
   Genes: WP_090410398.1

15. Adenosine transport in via proton symport (periplasm)
   Adenosine [periplasm] + H+ [periplasm] <=> Adenosine [cytosol] + H+ [cytosol]
   Genes: WP_090407503.1

16. D-alanyl-D-alanine (DalaDala) transport via ABC system (periplasm)
   ATP [cytosol] + H2O [cytosol] + D-Alanyl-D-alanine [periplasm] => ADP [cytosol] + D-Alanyl-D-alanine [cytosol] + H+ [cytosol] + Phosphate [cytosol]

17. L-arabinose transport via proton antiport (periplasm)
   L-Arabinose [cytosol] + H+ [periplasm] => H+ [cytosol] + L-Arabinose [periplasm]
   Genes: WP_090409979.1

18. Arsenite transporter via sodium antiport (periplasm)
   Arsenite [cytosol] + Sodium [periplasm] => Sodium [cytosol] + Arsenite [periplasm]

19. Arsenate reversible transport via symport (periplasm)
   H+ [periplasm] + Arsenate [periplasm] <=> Arsenate [cytosol] + H+ [cytosol]
   Genes: WP_090409638.1

20. L-asparate transport via proton symport (3 H) (periplasm)
   L-Aspartate [periplasm] + 3 H+ [periplasm] => L-Aspartate [cytosol] + 3 H+ [cytosol]
   Genes: WP_090410479.1

21. L-aspartate transport in via proton symport (periplasm)
   L-Aspartate [periplasm] + H+ [periplasm] => L-Aspartate [cytosol] + H+ [cytosol]
   Genes: WP_090409519.1

22. L-Cysteinylglycine (Cys-Gly) transport via ABC system (periplasm)
   ATP [cytosol] + H2O [cytosol] + Cys-Gly [periplasm] => ADP [cytosol] + Cys-Gly [cytosol] + H+ [cytosol] + Phosphate [cytosol]

23. Choline transport via proton symport (periplasm)
   Choline [periplasm] + H+ [periplasm] => Choline [cytosol] + H+ [cytosol]
   Genes: WP_090405800.1

24. CO2 transporter via diffusion (periplasm)
   CO2 [periplasm] <=> CO2 [cytosol]
   Genes: none (spontaneous)

25. Cytidine transport in via proton symport (periplasm)
   Cytidine [periplasm] + H+ [periplasm] <=> Cytidine [cytosol] + H+ [cytosol]
   Genes: WP_090407503.1

26. Deoxyadenosine transport in via proton symport (periplasm)
   Deoxyadenosine [periplasm] + H+ [periplasm] => Deoxyadenosine [cytosol] + H+ [cytosol]
   Genes: WP_090407503.1

27. D-alanine transport in via proton symport (periplasm)
   D-Alanine [periplasm] + H+ [periplasm] => D-Alanine [cytosol] + H+ [cytosol]

28. Deoxycytidine transport in via proton symport (periplasm)
   Deoxycytidine [periplasm] + H+ [periplasm] => Deoxycytidine [cytosol] + H+ [cytosol]
   Genes: WP_090407503.1

29. Deoxyguanosine transport in via proton symport (periplasm)
   Deoxyguanosine [periplasm] + H+ [periplasm] => Deoxyguanosine [cytosol] + H+ [cytosol]
   Genes: WP_090407503.1

30. Deoxyinosine transport in via proton symport (periplasm)
   Deoxyinosine [periplasm] + H+ [periplasm] => Deoxyinosine [cytosol] + H+ [cytosol]
   Genes: WP_090407503.1

31. Deoxyuridine transport in via proton symport (periplasm)
   Deoxyuridine [periplasm] + H+ [periplasm] => Deoxyuridine [cytosol] + H+ [cytosol]
   Genes: WP_090407503.1

32. Ethanol reversible transport via diffusion (periplasm)
   Ethanol [periplasm] <=> Ethanol [cytosol]
   Genes: none (spontaneous)

33. Fatty-acid--CoA ligase (isobutanoate transport via vectoral Co-A coupling)
   ATP [cytosol] + Coenzyme A [cytosol] + H+ [periplasm] + Isobutyrate [periplasm] => AMP [cytosol] + H+ [cytosol] + Diphosphate [cytosol] + Isobutyryl-CoA [cytosol]

34. Fumarate transport via proton symport (3 H) (periplasm)
   Fumarate [periplasm] + 3 H+ [periplasm] => Fumarate [cytosol] + 3 H+ [cytosol]
   Genes: WP_090410479.1

35. Succinate:fumarate antiporter (periplasm)
   Succinate [cytosol] + Fumarate [periplasm] <=> Fumarate [cytosol] + Succinate [periplasm]
   Genes: WP_090410479.1

36. Succintate transport via proton symport (3 H) (periplasm)
   3 H+ [periplasm] + Succinate [periplasm] => 3 H+ [cytosol] + Succinate [cytosol]
   Genes: WP_090410479.1

37. L-glutamate transport via proton symport, reversible (periplasm)
   L-Glutamate [periplasm] + H+ [periplasm] <=> L-Glutamate [cytosol] + H+ [cytosol]
   Genes: WP_090409519.1

38. Na+/glutamate symport (periplasm)
   L-Glutamate [periplasm] + Sodium [periplasm] => L-Glutamate [cytosol] + Sodium [cytosol]
   Genes: WP_090408569.1

39. Glycerol-3-phosphate : phosphate antiporter (periplasm)
   Phosphate [cytosol] + Glycerol 3-phosphate [periplasm] => Glycerol 3-phosphate [cytosol] + Phosphate [periplasm]

40. Glycerol transport via channel (periplasm)
   Glycerol [cytosol] <=> Glycerol [periplasm]
   Genes: none (spontaneous)

41. Guanosine transport in via proton symport (periplasm)
   Guanosine [periplasm] + H+ [periplasm] => Guanosine [cytosol] + H+ [cytosol]
   Genes: WP_090407503.1

42. Guanine transport via diffusion (periplasm)
   Guanine [periplasm] <=> Guanine [cytosol]

43. H2O transport via diffusion (periplasm)
   H2O [periplasm] <=> H2O [cytosol]
   Genes: WP_090410500.1 (can also be spontaneous)

44. Hypoxanthine transport (periplasm)
   Hypoxanthine [periplasm] <=> Hypoxanthine [cytosol]

45. Inosine transport in via proton symport (periplasm)
   H+ [periplasm] + Inosine [periplasm] <=> H+ [cytosol] + Inosine [cytosol]
   Genes: WP_090407503.1

46. KDO(2)-lipid IV A transport via ABC system (periplasm)
   ATP [cytosol] + H2O [cytosol] + KDO(2)-lipid IV(A) [cytosol] => ADP [cytosol] + H+ [cytosol] + Phosphate [cytosol] + KDO(2)-lipid IV(A) [periplasm]
   Genes: WP_090407583.1 or WP_090409220.1

47. L-alanyl-L-glutamate transport in via proton symport (periplasm)
   L-alanine-L-glutamate [periplasm] + H+ [periplasm] => L-alanine-L-glutamate [cytosol] + H+ [cytosol]
   Genes: WP_090404896.1 or WP_090404898.1

48. L-lysine transport out via proton antiport (cytoplasm to periplasm)
   L-Lysine [cytosol] + H+ [periplasm] => H+ [cytosol] + L-Lysine [periplasm]
   Genes: WP_090406924.1

49. Malate transport via proton symport (3 H) (periplasm)
   3 H+ [periplasm] + L-Malate [periplasm] => 3 H+ [cytosol] + L-Malate [cytosol]
   Genes: WP_090410479.1

50. Methanol reversible transport via diffusion (periplasm)
   Methanol [periplasm] <=> Methanol [cytosol]
   Genes: none (spontaneous)

51. NMN permease (periplasm)
   NMN [periplasm] => NMN [cytosol]
   Genes: WP_090409869.1

52. Phosphatidate transport via ABC system (n-C12:0, periplasm)
   ATP [cytosol] + H2O [cytosol] + 1,2-didodecanoyl-sn-glycerol 3-phosphate [cytosol] => ADP [cytosol] + H+ [cytosol] + Phosphate [cytosol] + 1,2-didodecanoyl-sn-glycerol 3-phosphate [periplasm]
   Genes: WP_090407583.1 or WP_090409220.1

53. Phosphatidate transport via ABC system (n-C14:0, periplasm)
   ATP [cytosol] + H2O [cytosol] + 1,2-ditetradecanoyl-sn-glycerol 3-phosphate [cytosol] => ADP [cytosol] + H+ [cytosol] + Phosphate [cytosol] + 1,2-ditetradecanoyl-sn-glycerol 3-phosphate [periplasm]
   Genes: WP_090407583.1 or WP_090409220.1

54. Phosphatidate transport via ABC system (n-C14:1, periplasm)
   ATP [cytosol] + H2O [cytosol] + 1,2-ditetradec-7-enoyl-sn-glycerol 3-phosphate [cytosol] => ADP [cytosol] + H+ [cytosol] + Phosphate [cytosol] + 1,2-ditetradec-7-enoyl-sn-glycerol 3-phosphate [periplasm]
   Genes: WP_090407583.1 or WP_090409220.1

55. Phosphatidate transport via ABC system (n-C16:0, periplasm)
   ATP [cytosol] + H2O [cytosol] + 1,2-dihexadecanoyl-sn-glycerol 3-phosphate [cytosol] => ADP [cytosol] + H+ [cytosol] + Phosphate [cytosol] + 1,2-dihexadecanoyl-sn-glycerol 3-phosphate [periplasm]
   Genes: WP_090407583.1 or WP_090409220.1

56. Phosphatidate transport via ABC system (n-C16:1, periplasm)
   ATP [cytosol] + H2O [cytosol] + 1,2-dihexadec-9-enoyl-sn-glycerol 3-phosphate [cytosol] => ADP [cytosol] + H+ [cytosol] + Phosphate [cytosol] + 1,2-dihexadec-9-enoyl-sn-glycerol 3-phosphate [periplasm]
   Genes: WP_090407583.1 or WP_090409220.1

57. Phosphatidate transport via ABC system (n-C18:0, periplasm)
   ATP [cytosol] + H2O [cytosol] + 1,2-dioctadecanoyl-sn-glycerol 3-phosphate [cytosol] => ADP [cytosol] + H+ [cytosol] + Phosphate [cytosol] + 1,2-dioctadecanoyl-sn-glycerol 3-phosphate [periplasm]
   Genes: WP_090407583.1 or WP_090409220.1

58. Phosphatidate transport via ABC system (n-C18:1, periplasm)
   ATP [cytosol] + H2O [cytosol] + 1,2-dioctadec-11-enoyl-sn-glycerol 3-phosphate [cytosol] => ADP [cytosol] + H+ [cytosol] + Phosphate [cytosol] + 1,2-dioctadec-11-enoyl-sn-glycerol 3-phosphate [periplasm]
   Genes: WP_090407583.1 or WP_090409220.1

59. Phosphatidylethanolamine transport via ABC system (n-C12:0, periplasm)
   ATP [cytosol] + H2O [cytosol] + Phosphatidylethanolamine (didodecanoyl, n-C12:0) [cytosol] => ADP [cytosol] + H+ [cytosol] + Phosphate [cytosol] + Phosphatidylethanolamine (didodecanoyl, n-C12:0) [periplasm]
   Genes: WP_090407583.1 or WP_090408700.1 or WP_090409220.1

60. Phosphatidylethanolamine transport via ABC system (n-C14:0, periplasm)
   ATP [cytosol] + H2O [cytosol] + Phosphatidylethanolamine (ditetradecanoyl, n-C14:0) [cytosol] => ADP [cytosol] + H+ [cytosol] + Phosphate [cytosol] + Phosphatidylethanolamine (ditetradecanoyl, n-C14:0) [periplasm]
   Genes: WP_090407583.1 or WP_090409220.1

61. Phosphatidylethanolamine transport via ABC system (n-C14:1, periplasm)
   ATP [cytosol] + H2O [cytosol] + Phosphatidylethanolamine (ditetradec-7-enoyl, n-C14:1) [cytosol] => ADP [cytosol] + H+ [cytosol] + Phosphate [cytosol] + Phosphatidylethanolamine (ditetradec-7-enoyl, n-C14:1) [periplasm]
   Genes: WP_090407583.1 or WP_090409220.1

62. Phosphatidylethanolamine transport via ABC system (n-C16:0, periplasm)
   ATP [cytosol] + H2O [cytosol] + Phosphatidylethanolamine (dihexadecanoyl, n-C16:0) [cytosol] => ADP [cytosol] + H+ [cytosol] + Phosphate [cytosol] + Phosphatidylethanolamine (dihexadecanoyl, n-C16:0) [periplasm]
   Genes: WP_090407583.1 or WP_090408700.1 or WP_090409220.1

63. Phosphatidylethanolamine transport via ABC system (n-C16:1, periplasm)
   ATP [cytosol] + H2O [cytosol] + Phosphatidylethanolamine (dihexadec-9enoyl, n-C16:1) [cytosol] => ADP [cytosol] + H+ [cytosol] + Phosphate [cytosol] + Phosphatidylethanolamine (dihexadec-9enoyl, n-C16:1) [periplasm]
   Genes: WP_090407583.1 or WP_090408700.1 or WP_090409220.1

64. Phosphatidylethanolamine transport via ABC system (n-C18:0, periplasm)
   ATP [cytosol] + H2O [cytosol] + Phosphatidylethanolamine (dioctadecanoyl, n-C18:0) [cytosol] => ADP [cytosol] + H+ [cytosol] + Phosphate [cytosol] + Phosphatidylethanolamine (dioctadecanoyl, n-C18:0) [periplasm]
   Genes: WP_090407583.1 or WP_090408700.1 or WP_090409220.1

65. Phosphatidylethanolamine transport via ABC system (n-C18:1, periplasm)
   ATP [cytosol] + H2O [cytosol] + Phosphatidylethanolamine (dioctadec-11-enoyl, n-C18:1) [cytosol] => ADP [cytosol] + H+ [cytosol] + Phosphate [cytosol] + Phosphatidylethanolamine (dioctadec-11-enoyl, n-C18:1) [periplasm]
   Genes: WP_090407583.1 or WP_090408700.1 or WP_090409220.1

66. Phosphatidylglycerol transport via ABC system (n-C12:0, periplasm)
   ATP [cytosol] + H2O [cytosol] + Phosphatidylglycerol (didodecanoyl, n-C12:0) [cytosol] => ADP [cytosol] + H+ [cytosol] + Phosphate [cytosol] + Phosphatidylglycerol (didodecanoyl, n-C12:0) [periplasm]
   Genes: WP_090407583.1 or WP_090409220.1

67. Phosphatidylglycerol transport via ABC system (n-C14:0, periplasm)
   ATP [cytosol] + H2O [cytosol] + Phosphatidylglycerol (ditetradecanoyl, n-C14:0) [cytosol] => ADP [cytosol] + H+ [cytosol] + Phosphate [cytosol] + Phosphatidylglycerol (ditetradecanoyl, n-C14:0) [periplasm]
   Genes: WP_090407583.1 or WP_090409220.1

68. Phosphatidylglycerol transport via ABC system (n-C14:1, periplasm)
   ATP [cytosol] + H2O [cytosol] + Phosphatidylglycerol (ditetradec-7-enoyl, n-C14:1) [cytosol] => ADP [cytosol] + H+ [cytosol] + Phosphate [cytosol] + Phosphatidylglycerol (ditetradec-7-enoyl, n-C14:1) [periplasm]
   Genes: WP_090407583.1 or WP_090409220.1

69. Phosphatidylglycerol transport via ABC system (n-C16:0, periplasm)
   ATP [cytosol] + H2O [cytosol] + Phosphatidylglycerol (dihexadecanoyl, n-C16:0) [cytosol] => ADP [cytosol] + H+ [cytosol] + Phosphate [cytosol] + Phosphatidylglycerol (dihexadecanoyl, n-C16:0) [periplasm]
   Genes: WP_090407583.1 or WP_090409220.1

70. Phosphatidylglycerol transport via ABC system (n-C16:1, periplasm)
   ATP [cytosol] + H2O [cytosol] + Phosphatidylglycerol (dihexadec-9-enoyl, n-C16:1) [cytosol] => ADP [cytosol] + H+ [cytosol] + Phosphate [cytosol] + Phosphatidylglycerol (dihexadec-9-enoyl, n-C16:1) [periplasm]
   Genes: WP_090407583.1 or WP_090409220.1

71. Phosphatidylglycerol transport via ABC system (n-C18:0, periplasm)
   ATP [cytosol] + H2O [cytosol] + Phosphatidylglycerol (dioctadecanoyl, n-C18:0) [cytosol] => ADP [cytosol] + H+ [cytosol] + Phosphate [cytosol] + Phosphatidylglycerol (dioctadecanoyl, n-C18:0) [periplasm]
   Genes: WP_090407583.1 or WP_090409220.1

72. Phosphatidylglycerol transport via ABC system (n-C18:1, periplasm)
   ATP [cytosol] + H2O [cytosol] + Phosphatidylglycerol (dioctadec-11-enoyl, n-C18:1) [cytosol] => ADP [cytosol] + H+ [cytosol] + Phosphate [cytosol] + Phosphatidylglycerol (dioctadec-11-enoyl, n-C18:1) [periplasm]
   Genes: WP_090407583.1 or WP_090409220.1

73. Phosphatidylglycerophosphate transport via ABC system (n-C18:1, periplasm)
   ATP [cytosol] + H2O [cytosol] + Phosphatidylglycerophosphate (dioctadec-11-enoyl, n-C18:1) [cytosol] => ADP [cytosol] + H+ [cytosol] + Phosphate [cytosol] + Phosphatidylglycerophosphate (dioctadec-11-enoyl, n-C18:1) [periplasm]
   Genes: WP_090407583.1 or WP_090408700.1 or WP_090409220.1

74. Protoheme transport via ABC system (periplasm), EC 3.6.3.41
   ATP [cytosol] + H2O [cytosol] + Protoheme [cytosol] => ADP [cytosol] + H+ [cytosol] + Phosphate [cytosol] + Protoheme [periplasm]
   Genes: WP_090407440.1 and WP_090408694.1 and WP_090409672.1

75. Na+/Propionate symporter (periplasm)
   Sodium [periplasm] + Propionate (n-C3:0) [periplasm] => Sodium [cytosol] + Propionate (n-C3:0) [cytosol]
   Genes: WP_090409266.1

76. L-Prolinylglycine (Pro-Gly) transport via ABC system (periplasm)
   ATP [cytosol] + H2O [cytosol] + L-Prolinylglycine [periplasm] => ADP [cytosol] + H+ [cytosol] + Phosphate [cytosol] + L-Prolinylglycine [cytosol]

77. L-proline reversible transport via proton symport (periplasm)
   H+ [periplasm] + L-Proline [periplasm] <=> H+ [cytosol] + L-Proline [cytosol]

78. Na+/Proline-L symporter (periplasm)
   Sodium [periplasm] + L-Proline [periplasm] => Sodium [cytosol] + L-Proline [cytosol]
   Genes: WP_090409266.1

79. D-tartrate transport via proton symport (3 H) (periplasm)
   3 H+ [periplasm] + D-tartrate [periplasm] => 3 H+ [cytosol] + D-tartrate [cytosol]
   Genes: WP_090410479.1

80. Thymidine transport in via proton symport (periplasm)
   H+ [periplasm] + Thymidine [periplasm] <=> H+ [cytosol] + Thymidine [cytosol]
   Genes: WP_090407503.1

81. L-tyrosine reversible transport via proton symport (periplasm)
   H+ [periplasm] + L-Tyrosine [periplasm] <=> H+ [cytosol] + L-Tyrosine [cytosol]
   Genes: WP_090407766.1

82. Uridine transport in via proton symport (periplasm)
   H+ [periplasm] + Uridine [periplasm] <=> H+ [cytosol] + Uridine [cytosol]
   Genes: WP_090407503.1

83. Xanthosine transport via proton symport (periplasm)
   H+ [periplasm] + Xanthosine [periplasm] <=> H+ [cytosol] + Xanthosine [cytosol]
   Genes: WP_090407503.1

84. L-cysteine uptake via ABC system (periplasm), EC 3.6.3.21
   ATP [cytosol] + H2O [cytosol] + L-Cysteine [periplasm] => ADP [cytosol] + L-Cysteine [cytosol] + H+ [cytosol] + Phosphate [cytosol]

85. L-cysteine export via facilitated transport
   L-Cysteine [cytosol] => L-Cysteine [periplasm]
   Genes: WP_090408711.1

86. D-arabinose transport via proton symport (periplasm)
   H+ [periplasm] + D Arabinose [periplasm] => H+ [cytosol] + D Arabinose [cytosol]

87. D-arabinose transport via proton antiport (periplasm)
   H+ [periplasm] + D Arabinose [cytosol] => H+ [cytosol] + D Arabinose [periplasm]
   Genes: WP_090409979.1

88. Lactose transport via proton aniport (periplasm)
   Lactose [cytosol] + H+ [periplasm] => H+ [cytosol] + Lactose [periplasm]
   Genes: WP_090409979.1

89. Lactose transport via proton symport (periplasm)
   H+ [periplasm] + Lactose [periplasm] <=> H+ [cytosol] + Lactose [cytosol]

90. Melibiose transport in via symport (periplasm)
   H+ [periplasm] + Melibiose [periplasm] => H+ [cytosol] + Melibiose [cytosol]

91. Melibiose transport in via antiport (periplasm)
   Melibiose [cytosol] + H+ [periplasm] => H+ [cytosol] + Melibiose [periplasm]
   Genes: WP_090409979.1

Subsystem: Transport, Inner Membrane